Pathway: Oxidative phosphorylation - Clavibacter zhangzhiyongii
KEGG pathway czh00190
Organism: Clavibacter zhangzhiyongii (Prokaryotes > Bacteria > Actinomycetota > Clavibacter)
Derived from the reference map by orthology, which does not show that the pathway is active here.
Class: Metabolism > Energy metabolism

## Reactions
- Succinate + Quinone => Fumarate + Hydroquinone. Quinone + Succinate <=> Hydroquinone + Fumarate (R02164, EC 1.3.5.1). Catalysed by succinate dehydrogenase flavoprotein subunit: H9X71_04475; succinate dehydrogenase iron-sulfur subunit: H9X71_04470; succinate dehydrogenase cytochrome b subunit: sdhC (H9X71_04485); succinate dehydrogenase membrane anchor subunit: H9X71_04480.

## Other genes on the map
- H9X71_05750: FAD-dependent oxidoreductase [K03885; EC 1.6.5.9]
- H9X71_11395: NAD(P)/FAD-dependent oxidoreductase [K03885; EC 1.6.5.9]
- H9X71_09245: Rieske 2Fe-2S domain-containing protein [K03890; EC 7.1.1.8]
- H9X71_09250: ubiquinol-cytochrome c reductase cytochrome b subunit [K03891; EC 7.1.1.8]
- H9X71_09240: c-type cytochrome [K03889; EC 7.1.1.8]
- H9X71_08705: protoheme IX farnesyltransferase [K02257; EC 2.5.1.141]
- H9X71_09270: cytochrome c oxidase subunit 4 [K27109; EC 7.1.1.9]
- H9X71_13250: cytochrome c oxidase subunit 4 [K27109; EC 7.1.1.9]
- H9X71_09235: heme-copper oxidase subunit III [K02276; EC 7.1.1.9]
- ctaD (H9X71_09275): cytochrome c oxidase subunit I [K02274; EC 7.1.1.9]
- coxB (H9X71_09280): cytochrome c oxidase subunit II [K02275; EC 7.1.1.9]
- H9X71_08700: heme
- H9X71_07375: cytochrome ubiquinol oxidase subunit I [K00425; EC 7.1.1.7]
- cydB (H9X71_07380): cytochrome d ubiquinol oxidase subunit II [K00426; EC 7.1.1.7]
- H9X71_05470: F0F1 ATP synthase subunit alpha [K02111; EC 7.1.2.2, 7.2.2.1]
- atpD (H9X71_05480): F0F1 ATP synthase subunit beta [K02112; EC 7.1.2.2, 7.2.2.1]
- H9X71_05475: F0F1 ATP synthase subunit gamma [K02115]
- H9X71_05465: F0F1 ATP synthase subunit delta [K02113]
- H9X71_05485: F0F1 ATP synthase subunit epsilon [K02114]
- atpB (H9X71_05450): F0F1 ATP synthase subunit [K02108]
- H9X71_05460: F0F1 ATP synthase subunit
- H9X71_05455: ATP synthase F0 subunit

## Modules complete in this genome
- Succinate dehydrogenase, prokaryotes (M00149)
- Cytochrome bc1 complex respiratory unit (M00151)
- Cytochrome c oxidase, prokaryotes (M00155)
- F-type ATPase, prokaryotes and chloroplasts (M00157)
